N(7)-methylguanine-tRNA biosynthesis in Limimaricola hongkongensis DSM 17492

Class: tRNA modification. Proteins placed by automatic annotation (unreviewed entries).

Member: tRNA (guanine(46)-N(7))-methyltransferase (EC 2.1.1.33). Genes: trmB (Lokhon_02457, A0A017H920)
  guanosine(46) in tRNA + S-adenosyl-L-methionine = N(7)-methylguanosine(46) in tRNA + S-adenosyl-L-homocysteine [RHEA:42708]
